Organism: Colletotrichum graminicola M1.001. Proteins placed by automatic annotation (unreviewed entries).

Member: deoxyhypusine monooxygenase (EC 1.14.99.29). Genes: LIA1 (GLRG_06180, E3QJJ8)
  [eIF5A protein]-deoxyhypusine + AH2 + O2 = [eIF5A protein]-hypusine + A + H2O [RHEA:14101]

Pathway: eIF5A hypusination (protein modification) in Colletotrichum graminicola M1.001.
